AMP biosynthesis via de novo pathway in Parabacteroides distasonis ATCC 8503

Class: Purine metabolism. Proteins placed by automatic annotation (unreviewed entries).

Sub-pathway: AMP from IMP
Step 2 of 2: adenylosuccinate lyase (EC 4.3.2.2). Genes: BDI_3725 (A6LI99)
  N(6)-(1,2-dicarboxyethyl)-AMP = fumarate + AMP [RHEA:16853]
  (2S)-2-[5-amino-1-(5-phospho-beta-D-ribosyl)imidazole-4-carboxamido]succinate = 5-amino-1-(5-phospho-beta-D-ribosyl)imidazole-4-carboxamide + fumarate [RHEA:23920]
